# Protein biosynthesis > ribosome biogenesis > rRNA biosynthesis > post-transcriptional rRNA modification > pseudouridylation > H/ACA small nucleolar ribonucleoprotein (snoRNP) rRNA pseudouridylation complex

Organism: Beta vulgaris
Source: MapMan bin assignment (PLAZA 5.0)

Protein biosynthesis > ribosome biogenesis > rRNA biosynthesis > post-transcriptional rRNA modification > pseudouridylation > H/ACA small nucleolar ribonucleoprotein (snoRNP) rRNA pseudouridylation complex > pseudouridine synthase component Nap57/CBF5 (1):
EL10Ac7g16005

Protein biosynthesis > ribosome biogenesis > rRNA biosynthesis > post-transcriptional rRNA modification > pseudouridylation > H/ACA small nucleolar ribonucleoprotein (snoRNP) rRNA pseudouridylation complex > core component Gar1 (1):
EL10Ac3g06820

Protein biosynthesis > ribosome biogenesis > rRNA biosynthesis > post-transcriptional rRNA modification > pseudouridylation > H/ACA small nucleolar ribonucleoprotein (snoRNP) rRNA pseudouridylation complex > core component Nop10 (1):
EL10As5g23481

Protein biosynthesis > ribosome biogenesis > rRNA biosynthesis > post-transcriptional rRNA modification > pseudouridylation > H/ACA small nucleolar ribonucleoprotein (snoRNP) rRNA pseudouridylation complex > non-core component Nhp2/Naf1 (1):
EL10As5g23555

Identifier: 17.1.1.2.2.1
Parent bin: Protein biosynthesis > ribosome biogenesis > rRNA biosynthesis > post-transcriptional rRNA modification > pseudouridylation
Child terms with annotated genes: Protein biosynthesis > ribosome biogenesis > rRNA biosynthesis > post-transcriptional rRNA modification > pseudouridylation > H/ACA small nucleolar ribonucleoprotein (snoRNP) rRNA pseudouridylation complex > pseudouridine synthase component Nap57/CBF5 (1); Protein biosynthesis > ribosome biogenesis > rRNA biosynthesis > post-transcriptional rRNA modification > pseudouridylation > H/ACA small nucleolar ribonucleoprotein (snoRNP) rRNA pseudouridylation complex > core component Gar1 (1); Protein biosynthesis > ribosome biogenesis > rRNA biosynthesis > post-transcriptional rRNA modification > pseudouridylation > H/ACA small nucleolar ribonucleoprotein (snoRNP) rRNA pseudouridylation complex > core component Nop10 (1); Protein biosynthesis > ribosome biogenesis > rRNA biosynthesis > post-transcriptional rRNA modification > pseudouridylation > H/ACA small nucleolar ribonucleoprotein (snoRNP) rRNA pseudouridylation complex > non-core component Nhp2/Naf1 (1)
